Membrane Lipid Metabolism in Marichromatium purpuratum 984
Subsystem of EMBL GEMs Marichromatium purpuratum 984, a genome-scale metabolic model of Marichromatium purpuratum 984. It holds 40 reactions and 17 genes.
The model file names no subsystems; reactions are grouped by the subsystem or pathway that their identifiers have in BiGG, VMH, KEGG or MetaCyc, so a group may be only a fragment of its pathway.

- Butanoyl-CoA + FAD <-> Crotonoyl-CoA + FADH2 in the cytosol. Acyl-CoA dehydrogenase (butanoyl-CoA) (EC 1.3.99.3), encoded by WP_005223909.1.
- (S)-3-Hydroxybutanoyl-CoA <-> Crotonoyl-CoA + H2O in the cytosol. 3-hydroxyacyl-CoA dehydratase (3-hydroxybutanoyl-CoA) (EC 4.2.1.55), encoded by WP_005224112.1 or WP_005224225.1.
- FAD + Hexanoyl-CoA (n-C6:0CoA) <-> FADH2 + Trans-Hex-2-enoyl-CoA in the cytosol. Acyl-CoA dehydrogenase (hexanoyl-CoA) (EC 1.3.99.3), encoded by WP_005223909.1.
- (S)-3-Hydroxyhexanoyl-CoA <-> H2O + Trans-Hex-2-enoyl-CoA in the cytosol. 3-hydroxyacyl-CoA dehydratase (3-hydroxyhexanoyl-CoA) (EC 4.2.1.74), encoded by WP_005224112.1 or WP_005224225.1.
- FAD + Octanoyl-CoA (n-C8:0CoA) <-> FADH2 + Trans-Oct-2-enoyl-CoA in the cytosol. Acyl-CoA dehydrogenase (octanoyl-CoA) (EC 1.3.99.3), encoded by WP_005223909.1.
- (S)-3-Hydroxyoctanoyl-CoA <-> H2O + Trans-Oct-2-enoyl-CoA in the cytosol. 3-hydroxyacyl-CoA dehydratase (3-hydroxyoctanoyl-CoA) (EC 4.2.1.74), encoded by WP_005224112.1 or WP_005224225.1.
- Decanoyl-CoA (n-C10:0CoA) + FAD <-> Trans-Dec-2-enoyl-CoA + FADH2 in the cytosol. Acyl-CoA dehydrogenase (decanoyl-CoA) (EC 1.3.99.3), encoded by WP_005223909.1.
- (S)-3-Hydroxydecanoyl-CoA <-> Trans-Dec-2-enoyl-CoA + H2O in the cytosol. 3-hydroxyacyl-CoA dehydratase (3-hydroxydecanoyl-CoA) (EC 4.2.1.74), encoded by WP_005224112.1 or WP_005224225.1.
- Dodecanoyl-CoA (n-C12:0CoA) + FAD -> Trans-Dodec-2-enoyl-CoA + FADH2 in the cytosol. Acyl-CoA dehydrogenase (dodecanoyl-CoA) (EC 1.3.99.3), encoded by WP_005223909.1.
- (S)-3-Hydroxydodecanoyl-CoA <-> Trans-Dodec-2-enoyl-CoA + H2O in the cytosol. 3-hydroxyacyl-CoA dehydratase (3-hydroxydodecanoyl-CoA) (EC 4.2.1.74), encoded by WP_005224112.1 or WP_005224225.1.
- FAD + Tetradecanoyl-CoA (n-C14:0CoA) <-> FADH2 + Trans-Tetradec-2-enoyl-CoA in the cytosol. Acyl-CoA dehydrogenase (tetradecanoyl-CoA) (EC 1.3.99.3), encoded by WP_005223909.1.
- Tetradecenoyl-CoA (n-C14:1CoA) <-> Trans-Tetradec-2-enoyl-CoA in the cytosol. 3-cis-2-trans-enoyl-CoA isomerase (EC 5.3.3.8), encoded by WP_005224176.1 or WP_005224225.1.
- (S)-3-Hydroxytetradecanoyl-CoA <-> H2O + Trans-Tetradec-2-enoyl-CoA in the cytosol. 3-hydroxyacyl-CoA dehydratase (3-hydroxytetradecanoyl-CoA) (EC 4.2.1.74), encoded by WP_005224112.1 or WP_005224225.1.
- FAD + Stearoyl-CoA (n-C18:0CoA) <-> FADH2 + Trans-Octadec-2-enoyl-CoA in the cytosol. Acyl-CoA dehydrogenase (octadecanoyl-CoA), encoded by WP_005223909.1.
- Octadecenoyl-CoA (n-C18:1CoA) <-> Trans-Octadec-2-enoyl-CoA in the cytosol. 3-cis-2-trans-enoyl-CoA isomerase (EC 5.3.3.8), encoded by WP_005224176.1 or WP_005224225.1.
- (S)-3-Hydroxyoctadecanoyl-CoA <-> H2O + Trans-Octadec-2-enoyl-CoA in the cytosol. 3-hydroxyacyl-CoA dehydratase (3-hydroxyoctadecanoyl-CoA) (EC 4.2.1.134), encoded by WP_005224225.1.
- Hexadecenoyl-CoA (n-C16:1CoA) <-> Trans-Hexadec-2-enoyl-CoA in the cytosol. 3-cis-2-trans-enoyl-CoA isomerase (EC 5.3.3.8), encoded by WP_005224176.1 or WP_005224225.1.
- FAD + Palmitoyl-CoA (n-C16:0CoA) <-> FADH2 + Trans-Hexadec-2-enoyl-CoA in the cytosol. Acyl-CoA dehydrogenase (hexadecanoyl-CoA) (EC 1.3.99.3), encoded by WP_005223909.1.
- (S)-3-Hydroxyhexadecanoyl-CoA <-> H2O + Trans-Hexadec-2-enoyl-CoA in the cytosol. 3-hydroxyacyl-CoA dehydratase (3-hydroxyhexadecanoyl-CoA) (EC 4.2.1.74), encoded by WP_005224112.1 or WP_005224225.1.
- (S)-3-Hydroxybutanoyl-CoA + NAD+ -> Acetoacetyl-CoA + H+ + NADH in the cytosol. 3-hydroxyacyl-CoA dehydrogenase (acetoacetyl-CoA) (EC 1.1.1.35), encoded by WP_005224176.1.
- 2 Acetyl-CoA <-> Acetoacetyl-CoA + CoA in the cytosol. Acetyl-CoA C-acetyltransferase (EC 2.3.1.9), encoded by WP_005224548.1.
- (S)-3-Hydroxyhexanoyl-CoA + NAD+ -> 3-Oxohexanoyl-CoA + H+ + NADH in the cytosol. 3-hydroxyacyl-CoA dehydrogenase (3-oxohexanoyl-CoA) (EC 1.1.1.35), encoded by WP_005224176.1.
- (S)-3-Hydroxyoctanoyl-CoA + NAD+ -> 3-Oxooctanoyl-CoA + H+ + NADH in the cytosol. 3-hydroxyacyl-CoA dehydrogenase (3-oxooctanoyl-CoA) (EC 1.1.1.35), encoded by WP_005224176.1.
- (S)-3-Hydroxydecanoyl-CoA + NAD+ -> 3-Oxodecanoyl-CoA + H+ + NADH in the cytosol. 3-hydroxyacyl-CoA dehydrogenase (3-oxodecanoyl-CoA) (EC 1.1.1.35), encoded by WP_005224176.1.
- (S)-3-Hydroxydodecanoyl-CoA + NAD+ -> 3-Oxododecanoyl-CoA + H+ + NADH in the cytosol. 3-hydroxyacyl-CoA dehydrogenase (3-oxododecanoyl-CoA) (EC 1.1.1.35), encoded by WP_005224176.1.
- (S)-3-Hydroxytetradecanoyl-CoA + NAD+ -> 3-Oxotetradecanoyl-CoA + H+ + NADH in the cytosol. 3-hydroxyacyl-CoA dehydrogenase (3-oxotetradecanoyl-CoA) (EC 1.1.1.35), encoded by WP_005224176.1.
- (S)-3-Hydroxyhexadecanoyl-CoA + NAD+ -> 3-Oxohexadecanoyl-CoA + H+ + NADH in the cytosol. 3-hydroxyacyl-CoA dehydrogenase (3-oxohexadecanoyl-CoA) (EC 1.1.1.35), encoded by WP_005224176.1.
- Acetyl-CoA + Tetradecanoyl-CoA (n-C14:0CoA) <-> 3-Oxohexadecanoyl-CoA + CoA in the cytosol. Acetyl-CoA C-acyltransferase (tetradecanoyl-CoA) (r) (EC 2.3.1.9), no gene assigned.
- (S)-3-Hydroxyoctadecanoyl-CoA + NAD+ -> 3-Oxooctadecanoyl-CoA + H+ + NADH in the cytosol. 3-hydroxyacyl-CoA dehydrogenase (3-oxooctadecanoyl-CoA) (EC 1.1.1.35), encoded by WP_005224176.1.
- 3-Oxooctadecanoyl-CoA + CoA <-> Acetyl-CoA + Palmitoyl-CoA (n-C16:0CoA) in the cytosol. Acetyl-CoA acyltransferase (hexadecanoyl-CoA), (r), no gene assigned.
- Acetyl-CoA + ATP + Bicarbonate -> ADP + H+ + Malonyl-CoA + Phosphate in the cytosol. Acetyl-CoA carboxylase (EC 6.4.1.2), encoded by WP_005221398.1 and WP_005221812.1 and WP_005224575.1 and WP_025275049.1.
- Acyl carrier protein + Malonyl-CoA <-> CoA + Malonyl-[acyl-carrier protein] in the cytosol. Malonyl-CoA-ACP transacylase (EC 2.3.1.86), encoded by WP_005223713.1 or (WP_005223711.1 and WP_005223713.1).
- Acetoacetyl-ACP + 14 H+ + 4 Malonyl-[acyl-carrier protein] + 10 NADPH -> 4 Acyl carrier protein + 4 CO2 + Dodecanoyl-ACP (n-C12:0ACP) + 5 H2O + 10 NADP+ in the cytosol. Fatty acid biosynthesis (n-C12:0), encoded by (WP_005220230.1 and WP_005223710.1 and WP_005223712.1 and WP_005224696.1) or (WP_005223710.1 and WP_005223712.1 and WP_005224696.1 and WP_025275116.1).
- Acyl carrier protein + Acetyl-CoA <-> Acetyl-ACP + CoA in the cytosol. Acetyl-CoA ACP transacylase (EC 2.3.1.86), encoded by WP_005223710.1 or WP_005223714.1 or (WP_005223711.1 and WP_005223714.1).
- Acetyl-ACP + H+ + Malonyl-[acyl-carrier protein] -> Acyl carrier protein + Acetoacetyl-ACP + CO2 in the cytosol. Beta-ketoacyl-ACP synthase (EC 2.3.1.86), encoded by WP_005223710.1 or WP_005223714.1.
- Acetoacetyl-ACP + 17 H+ + 5 Malonyl-[acyl-carrier protein] + 12 NADPH -> 5 Acyl carrier protein + 5 CO2 + 6 H2O + Myristoyl-ACP (n-C14:0ACP) + 12 NADP+ in the cytosol. Fatty acid biosynthesis (n-C14:0), encoded by (WP_005220230.1 and WP_005223710.1 and WP_005223712.1 and WP_005224696.1) or (WP_005223710.1 and WP_005223712.1 and WP_005224696.1 and WP_025275116.1).
- Acetoacetyl-ACP + 20 H+ + 6 Malonyl-[acyl-carrier protein] + 14 NADPH -> 6 Acyl carrier protein + 6 CO2 + 7 H2O + 14 NADP+ + Palmitoyl-ACP (n-C16:0ACP) in the cytosol. Fatty acid biosynthesis (n-C16:0), encoded by (WP_005220230.1 and WP_005223710.1 and WP_005223712.1 and WP_005224696.1) or (WP_005223710.1 and WP_005223712.1 and WP_005224696.1 and WP_025275116.1).
- Dodecanoyl-ACP (n-C12:0ACP) + 2 H+ + Malonyl-[acyl-carrier protein] + NADPH -> (R)-3-Hydroxytetradecanoyl-[acyl-carrier protein] + Acyl carrier protein + CO2 + NADP+ in the cytosol. 3-hydroxy-myristoyl-ACP synthesis, encoded by WP_005223710.1 and WP_005223712.1.
- Acetyl-CoA + H+ + Malonyl-[acyl-carrier protein] -> Acetoacetyl-ACP + CO2 + CoA in the cytosol. Beta-ketoacyl-ACP synthase (2) (EC 2.3.1.180), encoded by WP_005223710.1 or WP_005223714.1.
- H+ + Malonyl-[acyl-carrier protein] -> Acetyl-ACP + CO2 in the cytosol. Malonyl-ACP decarboxylase (EC 4.1.1.87), encoded by WP_005223710.1 or WP_005223714.1.